Pathway: Thiamine metabolism - Sphingomonas naphthae
KEGG pathway snap00730
Organism: Sphingomonas naphthae (Prokaryotes > Bacteria > Alphaproteobacteria > Sphingomonas)
Genes are placed on KEGG's reference pathway by orthology. The organism may not use every step.
Class: Metabolism > Metabolism of cofactors and vitamins

Thiamine biosynthesis, prokaryotes, AIR (+ DXP/tyrosine) => TMP/TPP (module M00127, partly present):
1) Sulfur-carrier protein => Adenylyl-[sulfur-carrier protein]. Reaction R07459. No gene is listed for this step.
2) Adenylyl-[sulfur-carrier protein] => Thiocarboxy-[sulfur-carrier protein]. Reaction R07461. No gene is listed for this step.
3) New starting compound: L-Tyrosine => Iminoglycine. Reaction R10246. No gene is listed for this step.
4) 1-Deoxy-D-xylulose 5-phosphate + Iminoglycine + Thiocarboxy-[sulfur-carrier protein] => 2-[(2R,5Z)-2-Carboxy-4-methylthiazol-5(2H)-ylidene]ethyl phosphate. 1-Deoxy-D-xylulose 5-phosphate + Iminoglycine + Thiocarboxy-[sulfur-carrier protein] <=> 2-[(2R,5Z)-2-Carboxy-4-methylthiazol-5(2H)-ylidene]ethyl phosphate + Sulfur-carrier protein + 2 H2O (R10247, EC 2.8.1.10). Catalysed by thiazole synthase: thiS (PQ455_09870).
5) 2-[(2R,5Z)-2-Carboxy-4-methylthiazol-5(2H)-ylidene]ethyl phosphate => 2-(2-Carboxy-4-methylthiazol-5-yl)ethyl phosphate. Reaction R09977. No gene is listed for this step.
6) New starting compound: Aminoimidazole ribotide => 4-Amino-2-methyl-5-(phosphooxymethyl)pyrimidine. Aminoimidazole ribotide + S-Adenosyl-L-methionine <=> 4-Amino-2-methyl-5-(phosphooxymethyl)pyrimidine + 5'-Deoxyadenosine + L-Methionine + Formate + CO (R03472, EC 4.1.99.17). Catalysed by phosphomethylpyrimidine synthase: thiC (PQ455_16850).
7) 4-Amino-2-methyl-5-(phosphooxymethyl)pyrimidine => 4-Amino-5-hydroxymethyl-2-methylpyrimidine diphosphate. ATP + 4-Amino-2-methyl-5-(phosphooxymethyl)pyrimidine <=> ADP + 4-Amino-5-hydroxymethyl-2-methylpyrimidine diphosphate (R04509, EC 2.7.4.7). Catalysed by hydroxymethylpyrimidine/phosphomethylpyrimidine kinase: thiD (PQ455_02455).
8) 4-Amino-5-hydroxymethyl-2-methylpyrimidine diphosphate + 2-(2-Carboxy-4-methylthiazol-5-yl)ethyl phosphate => Thiamin monophosphate. 4-Amino-5-hydroxymethyl-2-methylpyrimidine diphosphate + 2-(2-Carboxy-4-methylthiazol-5-yl)ethyl phosphate <=> Thiamin monophosphate + Diphosphate + CO2 (R10712, EC 2.5.1.3). Catalysed by thiamine-phosphate pyrophosphorylase: thiE (PQ455_06290), PQ455_16480.
9) Thiamin monophosphate => Thiamin diphosphate. ATP + Thiamin monophosphate <=> ADP + Thiamin diphosphate (R00617, EC 2.7.4.16). Catalysed by thiamine-monophosphate kinase: thiL (PQ455_01085).

Thiamine salvage pathway, HMP/HET => TMP (module M00899, partly present):
1) 5-(2-Hydroxyethyl)-4-methylthiazole => 4-Methyl-5-(2-phosphooxyethyl)thiazole. Reaction R04448. No gene is listed for this step.
2) New starting compound: 4-Amino-5-hydroxymethyl-2-methylpyrimidine => 4-Amino-2-methyl-5-(phosphooxymethyl)pyrimidine. ATP + 4-Amino-5-hydroxymethyl-2-methylpyrimidine <=> ADP + 4-Amino-2-methyl-5-(phosphooxymethyl)pyrimidine (R03471, EC 2.7.1.49). Catalysed by hydroxymethylpyrimidine/phosphomethylpyrimidine kinase: thiD.
3) 4-Amino-2-methyl-5-(phosphooxymethyl)pyrimidine => 4-Amino-5-hydroxymethyl-2-methylpyrimidine diphosphate. Reaction R04509 (thiD), as in step 7 of module M00127.
4) 4-Amino-5-hydroxymethyl-2-methylpyrimidine diphosphate + 4-Methyl-5-(2-phosphooxyethyl)thiazole => Thiamin monophosphate. 4-Amino-5-hydroxymethyl-2-methylpyrimidine diphosphate + 4-Methyl-5-(2-phosphooxyethyl)thiazole <=> Diphosphate + Thiamin monophosphate (R03223, EC 2.5.1.3). Catalysed by thiamine-phosphate pyrophosphorylase: thiE, PQ455_16480.

Further reactions:
  Thiamin diphosphate => Thiamin triphosphate. Thiamin diphosphate + ADP <=> Thiamin triphosphate + AMP (R11319, EC 2.7.4.3). Catalysed by adenylate kinase: PQ455_15050.
  D-Glyceraldehyde 3-phosphate + Pyruvate => 1-Deoxy-D-xylulose 5-phosphate. Pyruvate + D-Glyceraldehyde 3-phosphate <=> 1-Deoxy-D-xylulose 5-phosphate + CO2 (R05636, EC 2.2.1.7). Catalysed by 1-deoxy-D-xylulose-5-phosphate synthase: dxs (PQ455_12130).
  [Enzyme]-cysteine + L-Cysteine => [Enzyme]-S-sulfanylcysteine. [Enzyme]-cysteine + L-Cysteine <=> [Enzyme]-S-sulfanylcysteine + L-Alanine (R07460, EC 2.8.1.7). Catalysed by cysteine desulfurase: PQ455_06800, PQ455_06805.
